Acylcarnitine nona-3,5,7-trienoylcarnitine (SMP0123450, PW124906)

Organism: Homo sapiens
Category: Metabolite Pathway / Metabolic

Description:
nona-3,5,7-trienoylcarnitine is an acylcarnitine. The general role of acylcarnitines is to transport acyl-groups, organic acids and fatty acids, from the cytoplasm into the mitochondria so that they can be broken down to produce energy. As part of this process, nona-3,5,7-trienoic acid is first transported into the cell via the long-chain fatty acid transport protein 1 (FATP1). Once inside the cell it undergoes a reaction to form an acyl-CoA derivative called nona-3,5,7-trienoyl-CoA. This reaction is facilitated by the long-chain fatty-acid CoA ligase 1 protein, which adds a CoA moiety to appropriate acyl groups. Many acyl-CoA groups will then further react with other zwitterionic compounds such as carnitine (to form acylcarnitines) and amino acids (to form acyl amides). The carnitine needed to form acylcarnitines inside the cell is transported into the cell by the organic cation/carnitine transporter 2. In forming an acylcarnitine derivative, nona-3,5,7-trienoyl-CoA reacts with L-carnitine to form nona-3,5,7-trienoylcarnitine. This reaction is catalyzed by carnitine O-palmitoyltransferase. This enzyme resides in the mitochondrial outer membrane. While this reaction takes place, the nona-3,5,7-trienoylcarnitine is moved into the mitochondrial intermembrane space. Following the reaction, the newly synthesized acylcarnitine is transported into the mitochondrial matrix by a mitochondrial carnitine/acylcarnitine carrier protein found in the mitochondrial inner membrane. Once in the matrix, nona-3,5,7-trienoylcarnitine can react with the carnitine O-palmitoyltransferase 2 enzyme found in the mitochondrial inner membrane to once again form nona-3,5,7-trienoyl-CoA and L-carnitine. nona-3,5,7-trienoyl-CoA then enters into the mitochondrial beta-oxidation pathway to form aceytl-CoA. Acetyl-CoA can go on to enter the TCA cycle, or it can react with L-carnitine to form L-acetylcarnitine in a reaction catalyzed by Carnitine O-acetyltransferase. This reaction can occur in both directions, and L-acetylcarnitine and CoA can react to form acetyl-CoA and L-carnitine in certain circumstances. Finally, acetyl-CoA in the cytosol can be catalyzed by acetyl-CoA carboxylase 1 to form malonyl-CoA, which inhibits the action of carnitine O-palmitoyltransferase 1, thereby preventing nona-3,5,7-trienoylcarnitine from forming and thereby preventing it from being transported into the mitochondria.

Proteins:
Carnitine O-palmitoyltransferase 1, liver isoform (CPT1A, P50416); Long-chain fatty acid transport protein 1 (SLC27A1, Q6PCB7); Mitochondrial carnitine/acylcarnitine carrier protein (SLC25A20, O43772); Long-chain-fatty-acid--CoA ligase 1 (ACSL1, P33121); Acetyl-CoA carboxylase 1 (ACACA, Q13085); Malonyl-CoA decarboxylase, mitochondrial (MLYCD, O95822); Carnitine O-palmitoyltransferase 2, mitochondrial (CPT2, P23786); Carnitine O-acetyltransferase (CRAT, P43155); Transporter

Genes in the diagram:
SLC22A5

Compounds and other labels in the diagram:
Acetyl-CoA; Adenosine monophosphate; Adenosine triphosphate; Biotin; Carbon dioxide; Coenzyme A; Fatty Acids; L-Acetylcarnitine; L-Carnitine; Magnesium; Malonyl-CoA; Manganese; Pyrophosphate

Reactions among these elements:
1. Malonyl-CoA => Acetyl-CoA + Carbon dioxide; catalyst: Malonyl-CoA decarboxylase, mitochondrial (MLYCD)
2. Acetyl-CoA + L-Carnitine <=> L-Acetylcarnitine + Coenzyme A; catalyst: Carnitine O-acetyltransferase (CRAT)
3. L-Acetylcarnitine + L-Carnitine => Acetyl-CoA + Coenzyme A; catalyst: Carnitine O-acetyltransferase (CRAT)
4. Acetyl-CoA => Malonyl-CoA; catalyst: Acetyl-CoA carboxylase 1 (ACACA)

References:
PMID 1607358, PMID 8584017, PMID 14702039, PMID 12189492, PMID 7892212